Pbr016102.1 targets
Pyrus bretschneideri, PlantRegMap

Method: promoter motif matches that lie in conserved elements or pass the FunTFBS conservation filter

Targets with a functional binding site (FunTFBS) (2):
Pbr019790.1, Pbr012647.1

Targets with a motif in a conserved element (9):
Pbr037421.1, Pbr020818.1, Pbr035093.1, Pbr010799.1, Pbr037883.1, Pbr025956.1, Pbr026663.1, Pbr032937.1, Pbr020896.1
